EMBL GEMs Pectobacterium carotovorum subsp carotovorum PC1: Glycine, serine, alanine, and threonine metabolism
Organism: Pectobacterium carotovorum subsp carotovorum PC1
3 reactions and 3 genes.
The model file names no subsystems; reactions are grouped by the subsystem or pathway that their identifiers have in BiGG, VMH, KEGG or MetaCyc, so a group may be only a fragment of its pathway.

1. Glycine C acetyltransferase  irreversible (GLYATi), EC 2.3.1.37
   L-2-Amino-3-oxobutanoate + CoA -> Acetyl-CoA + Glycine  (cytosol)
   Genes: WP_015842178.1

2. L-allo-Threonine Aldolase (THRA2i), EC 4.1.2.5
   L-Allo-threonine -> Acetaldehyde + Glycine  (cytosol)
   Genes: WP_010280106.1 or WP_015839746.1

3. Threonine aldolase (THRAi), EC 4.1.2.5
   L-Threonine -> Acetaldehyde + Glycine  (cytosol)
   Genes: WP_010280106.1 or WP_015839746.1